# Vesicle trafficking > post-Golgi trafficking > target membrane fusion > membrane fusion complexes > Qc-type SNARE components > Bs14-group component

Organism: Glycine max
Source: MapMan bin assignment (PLAZA 5.0)

Genes assigned to this bin (7):
Glyma.19G162700, LOC100500028, LOC100500329, LOC100785456, LOC100805494, LOC100814836, LOC100818014

Identifier: 22.3.5.1.4.4
Parent bin: Vesicle trafficking > post-Golgi trafficking > target membrane fusion > membrane fusion complexes > Qc-type SNARE components
